UMP biosynthesis via salvage pathway in Domibacillus epiphyticus

Class: Pyrimidine metabolism. Proteins placed by automatic annotation (unreviewed entries).

Sub-pathway: UMP from uracil
Step 1 of 1: uracil phosphoribosyltransferase (EC 2.4.2.9). Genes: upp (BTO28_11075, A0A1V2A6I3)
  UMP + diphosphate = 5-phospho-alpha-D-ribose 1-diphosphate + uracil [RHEA:13017]

Sub-pathway: UMP from uridine
Step 1 of 1: uridine/cytidine kinase (EC 2.7.1.48). Genes: udk (BTO28_06570, A0A1V2A9V5)
  uridine + ATP = UMP + ADP + H(+) [RHEA:16825]
  cytidine + ATP = CMP + ADP + H(+) [RHEA:24674]
